Hydrogen sulfide biosynthesis in Mycolicibacterium brisbanense

Class: Sulfur metabolism. Proteins placed by automatic annotation (unreviewed entries).

Sub-pathway: sulfite from sulfate
Step 1 of 3: sulfate adenylyltransferase (EC 2.7.7.4). Genes: cysD (RMCB_0354, A0A100VUG0)
  sulfate + ATP + H(+) = adenosine 5'-phosphosulfate + diphosphate [RHEA:18133]
Step 1 of 3: sulfate adenylyltransferase (EC 2.7.7.4); adenylyl-sulfate kinase (EC 2.7.1.25). Genes: cysN (RMCB_0355, A0A100VUG7), cysC (RMCB_3429, A0A100W0G0)
  sulfate + ATP + H(+) = adenosine 5'-phosphosulfate + diphosphate [RHEA:18133]
  adenosine 5'-phosphosulfate + ATP = 3'-phosphoadenylyl sulfate + ADP + H(+) [RHEA:24152]
